Organism: Aspergillus sergii. Proteins placed by automatic annotation (unreviewed entries).

Sub-pathway: L-alpha-aminoadipate from 2-oxoglutarate
Step 1 of 5: homocitrate synthase (EC 2.3.3.14). Genes: BDV39DRAFT_179543 (A0A5N6WYN0), BDV39DRAFT_175186 (A0A5N6X3L4)
  acetyl-CoA + 2-oxoglutarate + H2O = (2R)-homocitrate + CoA + H(+) [RHEA:12929]
Step 3 of 5: homoaconitate hydratase (EC 4.2.1.36). Genes: BDV39DRAFT_182481 (A0A5N6WRL9)
  (2R,3S)-homoisocitrate = cis-homoaconitate + H2O [RHEA:15485]

Sub-pathway: L-lysine from L-alpha-aminoadipate (fungal route)
Step 1 of 3: L-aminoadipate-semialdehyde dehydrogenase (EC 1.2.1.31); L-2-aminoadipate reductase (EC 1.2.1.95). Genes: BDV39DRAFT_211260 (A0A5N6WM69)
  (S)-2-amino-6-oxohexanoate + NADP(+) + H2O = L-2-aminoadipate + NADPH + 2 H(+) [RHEA:12304]
  (S)-2-amino-6-oxohexanoate + AMP + diphosphate + NADP(+) = L-2-aminoadipate + NADPH + ATP + H(+) [RHEA:46936]
  (S)-2-amino-6-oxohexanoate + NAD(+) + H2O = L-2-aminoadipate + NADH + 2 H(+) [RHEA:12308]
Step 3 of 3: saccharopine dehydrogenase (NAD(+), L-lysine-forming) (EC 1.5.1.7). Genes: BDV39DRAFT_192886 (A0A5N6X3N4)
  L-saccharopine + NAD(+) + H2O = L-lysine + 2-oxoglutarate + NADH + H(+) [RHEA:12440]

Pathway: L-lysine biosynthesis via AAA pathway (amino-acid biosynthesis) in Aspergillus sergii.
